Organism: Paenibacillus bovis. Proteins placed by automatic annotation (unreviewed entries).

Sub-pathway: chorismate from D-erythrose 4-phosphate and phosphoenolpyruvate
Step 2 of 7: 3-dehydroquinate synthase (EC 4.2.3.4). Genes: aroB (AR543_16520, A0A172ZMT6)
  7-phospho-2-dehydro-3-deoxy-D-arabino-heptonate = 3-dehydroquinate + phosphate [RHEA:21968]
Step 3 of 7: 3-dehydroquinate dehydratase (EC 4.2.1.10). Genes: aroD (AR543_06865, A0A172ZDK7)
  3-dehydroquinate = 3-dehydroshikimate + H2O [RHEA:21096]
Step 4 of 7: shikimate dehydrogenase (NADP(+)) (EC 1.1.1.25); quinate/shikimate dehydrogenase [NAD(P)(+)] (EC 1.1.1.282); quinate/shikimate dehydrogenase (NAD(+)) (EC 1.1.1.24). Genes: aroE (AR543_18370, A0A172ZJH9)
  shikimate + NADP(+) = 3-dehydroshikimate + NADPH + H(+) [RHEA:17737]
  shikimate + NAD(+) = 3-dehydroshikimate + NADH + H(+) [RHEA:17741]
  L-quinate + NAD(+) = 3-dehydroquinate + NADH + H(+) [RHEA:22364]
Step 5 of 7: shikimate kinase (EC 2.7.1.71). Genes: aroK (AR543_17610, A0A172ZJ26)
  shikimate + ATP = 3-phosphoshikimate + ADP + H(+) [RHEA:13121]
Step 6 of 7: 3-phosphoshikimate 1-carboxyvinyltransferase (EC 2.5.1.19). Genes: aroA (AR543_17600, A0A172ZJC2)
  3-phosphoshikimate + phosphoenolpyruvate = 5-O-(1-carboxyvinyl)-3-phosphoshikimate + phosphate [RHEA:21256]
Step 7 of 7: chorismate synthase (EC 4.2.3.5). Genes: aroC (AR543_16525, A0A172ZJ77)
  5-O-(1-carboxyvinyl)-3-phosphoshikimate = chorismate + phosphate [RHEA:21020]

Pathway: chorismate biosynthesis (metabolic intermediate biosynthesis) in Paenibacillus bovis.
